Removal of superoxide radicals

Organism: Oryza brachyantha
Source: Plant Reactome R-OBR-1119403

Inferred computationally, by protein orthology, from the curated rice pathway; names of forms and residue numbers follow that pathway's proteins.

Part of: Reactive oxygen species (ROS) homeostasis

Steps, following the curated links (steps without a link are placed after those that make their inputs):

1. Superoxide dismutase cytosol
Inputs: H+ + O2.-
Outputs: O2 + H2O2
Compartment: cytosol
Enzyme or catalyst: LOC102711681, superoxide dismutase copper chaperone activity
Where:
  O2.- = superoxide
Follows, from another pathway: RBOHs generate superoxide from oxygen in plasma membrane (in Generation of superoxide radicals)
Followed by: step 2

2. Catalase cytosol
Inputs: 2 H2O2
Outputs: H2O + O2
Compartment: cytosol
Enzyme or catalyst: catalase cytosol
Where:
  catalase cytosol = any of LOC102702265, LOC102713566

3. Superoxide dismutase mt
Inputs: H+ + O2.-
Outputs: O2 + H2O2
Compartment: mitochondrial matrix
Enzyme or catalyst: LOC102711347 [mitochondrion]
Follows, from another pathway: RBOHs generate superoxide from oxygen during respiration in the mitochondria (in Generation of superoxide radicals)

4. Superoxide dismutase plastid
Inputs: 2 H+ [plastid stroma] + O2.- [plastid stroma]
Outputs: H2O2 [plastid stroma] + O2 [plastid]
Enzyme or catalyst: SOD/SODCC [plastid], superoxide dismutase activity (EC 1.15.1.1)
Where:
  SOD/SODCC = any of OB06G12570, LOC102700821, OB06G11140
Follows, from another pathway: RBOH generate superoxide from oxygen in plastid (in Generation of superoxide radicals)
Leads on, in another pathway, to: Removal of superoxide radicals

5. peroxidase (oxidase) activity in extracellular matrix
Inputs: H2O2 + 2 phenolic donor
Outputs: 2 phenoxyl radical of a phenolic donor + 2 H2O
Compartment: extracellular region
Enzyme or catalyst: Class III peroxidase, peroxidase activity (EC 1.11.1.7)
Where:
  phenoxyl radical of a phenolic donor = phenolic radical donor
  Class III peroxidase = any of OsPRX105 (LOC102705928), OB01G23380, OsPRX95 (LOC102708353)
Follows, from another pathway: peroxidase (ROS generating) activity in extracellular matrix (in Generation of superoxide radicals)

Genes (10): LOC102700821, LOC102702265, LOC102705928, LOC102708353, LOC102711347, LOC102711681, LOC102713566, OB01G23380, OB06G11140, OB06G12570